GMP biosynthesis in Phyllobacterium trifolii

Class: Purine metabolism. Proteins placed by automatic annotation (unreviewed entries).

Sub-pathway: GMP from XMP (L-Gln route)
Step 1 of 1: GMP synthase (glutamine-hydrolyzing) (EC 6.3.5.2). Genes: guaA (FHS21_001120, A0A839U936)
  XMP + L-glutamine + ATP + H2O = GMP + L-glutamate + AMP + diphosphate + 2 H(+) [RHEA:11680]
